# Chromatin organisation > post-translational histone modification > histone lysine methylation > class-I histone methyltransferase activities > PRC2 histone methylation complex

Organism: Brassica oleracea
Source: MapMan bin assignment (PLAZA 5.0)

Chromatin organisation > post-translational histone modification > histone lysine methylation > class-I histone methyltransferase activities > PRC2 histone methylation complex > VRN/FIS/EMF core subcomplexes (18):
BolC1t02518H, BolC1t04310H, BolC2t07461H, BolC2t08189H, BolC3t13893H, BolC3t14300H, BolC4t22806H, BolC4t22882H, BolC4t26841H, BolC5t28913H, BolC5t33065H, BolC5t33069H, BolC5t33070H, BolC8t48413H, BolC8t52836H, BolC9t53091H, BolC9t56896H, BolC9t57860H

Chromatin organisation > post-translational histone modification > histone lysine methylation > class-I histone methyltransferase activities > PRC2 histone methylation complex > associated protein factors (25):
- BolC1t00876H
- BolC1t02987H
- BolC1t05843H
- BolC2t07554H
- BolC2t12082H
- BolC3t13944H
- BolC3t17233H
- BolC3t17608H
- BolC3t18201H
- BolC3t18225H
- BolC3t21194H
- BolC5t30905H
- BolC5t32152H
- BolC5t32951H
- BolC5t33495H
- BolC5t35036H
- BolC6t35598H
- BolC6t35797H
- BolC6t36490H
- BolC7t41659H
- BolC7t41696H
- BolC7t42611H
- BolC7t46227H
- BolC8t49807H
- BolC9t53977H

Identifier: 12.3.3.2.1
Parent bin: Chromatin organisation > post-translational histone modification > histone lysine methylation > class-I histone methyltransferase activities
Child terms with annotated genes: Chromatin organisation > post-translational histone modification > histone lysine methylation > class-I histone methyltransferase activities > PRC2 histone methylation complex > VRN/FIS/EMF core subcomplexes (18); Chromatin organisation > post-translational histone modification > histone lysine methylation > class-I histone methyltransferase activities > PRC2 histone methylation complex > associated protein factors (25)
